One subsystem of phaeogem Pleurocladia lacustris, a genome-scale metabolic model of Pleurocladia lacustris: 3 reactions and 5 genes.

- fungisterol + 2 a ferrocytochrome b5 + dioxygen + 2 H+ -> ergosta-5,7-dienol + 2 a ferricytochrome b5 + 2 H2O in the cytosol. RXN-13883, encoded by (P_lacustris_contig819_14745_1) or (P_lacustris_contig724_13867_1).
- 4α, 14α-dimethyl ergosta-8,25(27)-dienol + 3 a reduced [NADPH-hemoprotein reductase] + 3 dioxygen -> 4α-methyl ergosta-8,14,25(27)-trienol + formate + 3 an oxidized [NADPH-hemoprotein reductase] + 4 H2O + H+ in the cytosol. RXN-20445, encoded by P_lacustris_contig24_7201_1.
- 4α-methyl ergosta-8,14,25(27)-trienol + NADPH + H+ -> 4α-methyl ergosta-8,25(27)-dienol + NADP+ in the cytosol. RXN-20446, encoded by (P_lacustris_contig649_13068_1) or (P_lacustris_contig29_8376_1).

Subsystem: ergosterol biosynthesis II